Pathway: Sphingolipid metabolism - Corynebacterium freneyi
KEGG pathway cfy00600
Organism: Corynebacterium freneyi (Prokaryotes > Bacteria > Actinomycetota > Corynebacterium)
Derived from the reference map by orthology, which does not show that the pathway is active here.
Class: Metabolism > Lipid metabolism

Reactions:
* N-Acylsphingosine => Sphingosine. N-Acylsphingosine + H2O <=> Fatty acid + Sphingosine (R01494, EC 3.5.1.23). Catalysed by neutral ceramidase: I6L56_01850.
* Dihydroceramide => Sphinganine. Dihydroceramide + H2O <=> Fatty acid + Sphinganine (R06518, EC 3.5.1.23). Catalysed by neutral ceramidase: I6L56_01850.
* Phytoceramide => Phytosphingosine. Phytoceramide + H2O <=> Fatty acid + Phytosphingosine (R06528, EC 3.5.1.23). Catalysed by neutral ceramidase: I6L56_01850.
